Organism: Cucumis sativus
Source: MapMan bin assignment (MapMan store resource 536)

Large subunit alpha (1):
csav3_6g014610

Large subunit beta (2):
csav3_7g003330, csav3_5g002640

Medium subunit mu (1):
csav3_3g049290

Small subunit sigma (1):
csav3_3g045840

MapMan bin: Vesicle trafficking > multi-pathway trafficking regulation > clathrin coated vesicle (CCV) machinery > AP-2 cargo adaptor complex
Identifier: 22.5.1.3
Parent bin: Vesicle trafficking > multi-pathway trafficking regulation > clathrin coated vesicle (CCV) machinery
Child terms with annotated genes: Vesicle trafficking > multi-pathway trafficking regulation > clathrin coated vesicle (CCV) machinery > AP-2 cargo adaptor complex > large subunit alpha (AP2A) (1); Vesicle trafficking > multi-pathway trafficking regulation > clathrin coated vesicle (CCV) machinery > AP-2 cargo adaptor complex > large subunit beta (AP1/2B) (2); Vesicle trafficking > multi-pathway trafficking regulation > clathrin coated vesicle (CCV) machinery > AP-2 cargo adaptor complex > medium subunit mu (AP2M) (1); Vesicle trafficking > multi-pathway trafficking regulation > clathrin coated vesicle (CCV) machinery > AP-2 cargo adaptor complex > small subunit sigma (AP2S) (1)
